Pathway: alpha-Linolenic acid metabolism - Blastochloris viridis
KEGG pathway bvr00592
Organism: Blastochloris viridis (Prokaryotes > Bacteria > Alphaproteobacteria > Blastochloris)
Genes are placed on KEGG's reference pathway by orthology. The organism may not use every step.
Class: Metabolism > Lipid metabolism

Reactions
3-Oxo-OPC8-CoA => OPC6-CoA. OPC6-CoA + Acetyl-CoA <=> CoA + 3-Oxo-OPC8-CoA (R07891, EC 2.3.1.16). Catalysed by acetyl-CoA acyltransferase: BVIR_2157.
3-Oxo-OPC6-CoA => OPC4-CoA. OPC4-CoA + Acetyl-CoA <=> CoA + 3-Oxo-OPC6-CoA (R07895, EC 2.3.1.16). Catalysed by acetyl-CoA acyltransferase: BVIR_2157.
3-Oxo-OPC4-CoA => (+)-7-Isojasmonic acid CoA. (+)-7-Isojasmonic acid CoA + Acetyl-CoA <=> CoA + 3-Oxo-OPC4-CoA (R07899, EC 2.3.1.16). Catalysed by acetyl-CoA acyltransferase: BVIR_2157.
